naltrexone pharmacodynamics pathway
Ictidomys tridecemlineatus, Rat Genome Database Pathway Ontology annotations

The pathway of naltrexone-target interaction and of the biochemical or physiological responses to drug. The drug is an antagonist of mu opioid receptor and to a lesser and much lesser extent, the kappa and delta opioid receptors, respectively. Genetic variations can cause differences in the response of the organism to the drug.

Identifier: PW:0001918
Parent terms: is a naltrexone drug pathway
Evidence codes: ISO sequence orthology

Genes annotated directly: ISO from SMPDB (30):
- Adra1a (adrenoceptor alpha 1A)
- Atp1a1 (ATPase Na+/K+ transporting subunit alpha 1)
- Atp1a3 (ATPase Na+/K+ transporting subunit alpha 3)
- Atp1b1 (ATPase Na+/K+ transporting subunit beta 1)
- Atp1b2 (ATPase Na+/K+ transporting subunit beta 2)
- Atp1b3 (ATPase Na+/K+ transporting subunit beta 3)
- Atp1b4 (ATPase Na+/K+ transporting family member beta 4)
- Cacna1a (calcium voltage-gated channel subunit alpha1 A)
- Cacna2d2 (calcium voltage-gated channel auxiliary subunit alpha2delta 2)
- Cacnb1 (calcium voltage-gated channel auxiliary subunit beta 1)
- Chrna4 (cholinergic receptor nicotinic alpha 4 subunit)
- Chrnb2 (cholinergic receptor nicotinic beta 2 subunit)
- Drd1 (dopamine receptor D1)
- Fxyd2 (FXYD domain containing ion transport regulator 2)
- Grin1 (glutamate ionotropic receptor NMDA type subunit 1)
- Grin2a (glutamate ionotropic receptor NMDA type subunit 2A)
- Grin3a (glutamate ionotropic receptor NMDA type subunit 3A)
- Htr1a (5-hydroxytryptamine receptor 1A)
- Kcnd2 (potassium voltage-gated channel subfamily D member 2)
- Kcnip2 (potassium voltage-gated channel interacting protein 2)
- LOC101966280 (sodium/potassium-transporting ATPase subunit alpha-4)
- LOC101966570 (sodium/potassium-transporting ATPase subunit alpha-2)
- Oprm1 (opioid receptor mu 1)
- Pcsk2 (proprotein convertase subtilisin/kexin type 2)
- Pomc (proopiomelanocortin)
- Scn10a (sodium voltage-gated channel alpha subunit 10)
- Scn1b (sodium voltage-gated channel beta subunit 1)
- Slc6a2 (solute carrier family 6 member 2)
- Slc6a3 (solute carrier family 6 member 3)
- Slc6a4 (solute carrier family 6 member 4)
